Clusters of the STRING functional association network
Organism: Oryza punctata

Steroid biosynthesis, and Squalene cyclase, N-terminal: A0A0E0JDR1, A0A0E0JI96, A0A0E0JUL1, A0A0E0JZ72, A0A0E0K4E9, A0A0E0K754, A0A0E0K7N1, A0A0E0KAW9, A0A0E0KAX0, A0A0E0KEV2, A0A0E0KEV7, A0A0E0L2K4, A0A0E0LBN4, A0A0E0LDD5, A0A0E0LG23, A0A0E0LKB1, A0A0E0LKB2, A0A0E0LSF4, A0A0E0M3F2, A0A0E0M4M6, A0A0E0MAC2, A0A0E0MEQ6, A0A0E0MER1, A0A0E0MFV9, A0A0E0MIF4
Steroid biosynthesis, and 3-beta-hydroxy-delta5-steroid dehydrogenase activity: A0A0E0JDR1, A0A0E0JI96, A0A0E0JZ72, A0A0E0K4E9, A0A0E0K754, A0A0E0K7N1, A0A0E0KAW9, A0A0E0KAX0, A0A0E0KEV2, A0A0E0KEV7, A0A0E0L2K4, A0A0E0LBN4, A0A0E0LDD5, A0A0E0LG23, A0A0E0M3F2, A0A0E0M4M6, A0A0E0MAC2, A0A0E0MFV9, A0A0E0MIF4
Mixed, incl. 3-beta-hydroxy-delta5-steroid dehydrogenase activity, and Fatty acid hydroxylase: A0A0E0JDR1, A0A0E0JZ72, A0A0E0K4E9, A0A0E0KAX0, A0A0E0KEV2, A0A0E0KEV7, A0A0E0L2K4, A0A0E0LBN4, A0A0E0LDD5, A0A0E0LG23, A0A0E0M3F2, A0A0E0M4M6, A0A0E0MAC2, A0A0E0MIF4
Mixed, incl. 3-beta-hydroxysteroid dehydrogenase/C4-decarboxylase activity, and Squalene epoxidase: A0A0E0KAX0, A0A0E0KEV2, A0A0E0KEV7, A0A0E0LBN4, A0A0E0LG23, A0A0E0M3F2, A0A0E0MIF4
Mixed, incl. Erg28, and delta14-sterol reductase activity: A0A0E0JDR1, A0A0E0JZ72, A0A0E0K4E9, A0A0E0LDD5, A0A0E0M4M6, A0A0E0MAC2
Mixed, incl. Squalene epoxidase, and delta14-sterol reductase activity: A0A0E0JI96, A0A0E0K754, A0A0E0K7N1, A0A0E0KAW9, A0A0E0MFV9
Mixed, incl. Calcineurin B-like, and NAF domain: A0A0E0JKS1, A0A0E0K9L8, A0A0E0KBX8, A0A0E0L3S8, A0A0E0MBH6, A0A0E0MJA5
Lipase, eukaryotic, and Sterol reductase, conserved site: A0A0E0JZM5, A0A0E0KNM2, A0A0E0LX77, A0A0E0LY57, A0A0E0M7D7
Hydroxymethylglutaryl-coenzyme A reductase, and Isopentenyl diphosphate biosynthetic process, mevalonate pathway: A0A0E0JUH4, A0A0E0K4C4, A0A0E0K759, A0A0E0KBD9, A0A0E0LWT8, A0A0E0M2V0, A0A0E0M6K4
Mixed, incl. Ribonuclease H-like domain, plant type, and Calcineurin-like phosphoesterase: A0A0E0JJ09, A0A0E0L1A0, A0A0E0LAM1, A0A0E0LP06, A0A0E0M953
Mixed, incl. NADPH-hemoprotein reductase activity, and RNA-directed DNA polymerase activity: A0A0E0JTT8, A0A0E0JWI4, A0A0E0K036, A0A0E0K241, A0A0E0K3E3, A0A0E0M570, A0A0E0M9Q2, A0A0E0MHG3
Reverse transcriptase-like, and Oxidoreductase activity, acting on paired donors, with incorporation or reduction of molecular oxygen, NAD(P)H as one donor, and incorporation of one atom of oxygen: A0A0E0K6R7, A0A0E0KG00, A0A0E0KWL2, A0A0E0LR92, A0A0E0LYL2
(+)-Abscisic acid 8-hydroxylase activity, and Sesquiterpenoid catabolic process: A0A0E0JFV7, A0A0E0K437, A0A0E0L4B5, A0A0E0LVV3, A0A0E0M0Q2, A0A0E0M206
Mixed, incl. Pattern recognition receptor signaling pathway, and NAF domain: A0A0E0JFE3, A0A0E0JHG1, A0A0E0JM83, A0A0E0K4X8, A0A0E0KUZ3, A0A0E0M843
GDSL lipase/esterase-like, plant, and Phytoalexin biosynthetic process: A0A0E0JFJ6, A0A0E0JIP3, A0A0E0JK65, A0A0E0JKN9, A0A0E0JLU0, A0A0E0JNI1, A0A0E0JUS4, A0A0E0JXA9, A0A0E0JYG2, A0A0E0K028, A0A0E0K0L2, A0A0E0K0V8, A0A0E0K212, A0A0E0K285, A0A0E0K3D9, A0A0E0K3E0, A0A0E0K3E2, A0A0E0KE26, A0A0E0KE27, A0A0E0KFT7, A0A0E0KG07, A0A0E0KHI1, A0A0E0KHQ0, A0A0E0KLU3, A0A0E0KRZ7, A0A0E0KTM5, A0A0E0KTW1, A0A0E0KX29, A0A0E0KX30, A0A0E0KZQ5, A0A0E0KZR3, A0A0E0L2N2, A0A0E0L4G1, A0A0E0L4P7, A0A0E0L7A9, A0A0E0L833, A0A0E0LB19, A0A0E0LC94, A0A0E0LC95, A0A0E0LFT7, A0A0E0LFT8, A0A0E0LI85, A0A0E0LKG2, A0A0E0LNQ9, A0A0E0LNY7, A0A0E0LRP3, A0A0E0LTI8, A0A0E0LYS2, A0A0E0LZD2, A0A0E0M3P0, A0A0E0M3R2, A0A0E0M5E5, A0A0E0M5X2, A0A0E0M642, A0A0E0M7A5, A0A0E0M7A6, A0A0E0M7A8, A0A0E0MDG5, A0A0E0MGE3
GDSL lipase/esterase-like, plant, and Phytoalexin biosynthetic process: A0A0E0JFJ6, A0A0E0JIP3, A0A0E0JK65, A0A0E0JKN9, A0A0E0JLU0, A0A0E0JNI1, A0A0E0JUS4, A0A0E0JXA9, A0A0E0K028, A0A0E0K0L2, A0A0E0K0V8, A0A0E0K212, A0A0E0K3D9, A0A0E0K3E2, A0A0E0KE26, A0A0E0KE27, A0A0E0KFT7, A0A0E0KG07, A0A0E0KHI1, A0A0E0KHQ0, A0A0E0KRZ7, A0A0E0KTM5, A0A0E0KTW1, A0A0E0KX29, A0A0E0KX30, A0A0E0KZQ5, A0A0E0KZR3, A0A0E0L2N2, A0A0E0L4G1, A0A0E0L4P7, A0A0E0L7A9, A0A0E0L833, A0A0E0LB19, A0A0E0LC95, A0A0E0LFT7, A0A0E0LFT8, A0A0E0LI85, A0A0E0LNQ9, A0A0E0LNY7, A0A0E0LRP3, A0A0E0LTI8, A0A0E0LYS2, A0A0E0LZD2, A0A0E0M3P0, A0A0E0M3R2, A0A0E0M5E5, A0A0E0M5X2, A0A0E0M642, A0A0E0M7A5, A0A0E0M7A6, A0A0E0M7A8, A0A0E0MDG5, A0A0E0MGE3
GDSL lipase/esterase-like, plant, and Phytoalexin biosynthetic process: A0A0E0JFJ6, A0A0E0JIP3, A0A0E0JK65, A0A0E0JLU0, A0A0E0JNI1, A0A0E0JUS4, A0A0E0JXA9, A0A0E0K028, A0A0E0K0L2, A0A0E0K0V8, A0A0E0K212, A0A0E0KE26, A0A0E0KFT7, A0A0E0KHI1, A0A0E0KRZ7, A0A0E0KTM5, A0A0E0KX30, A0A0E0KZQ5, A0A0E0L2N2, A0A0E0L4G1, A0A0E0LB19, A0A0E0LFT7, A0A0E0LI85, A0A0E0LNQ9, A0A0E0LRP3, A0A0E0LYS2, A0A0E0LZD2, A0A0E0M3P0, A0A0E0M5E5, A0A0E0M5X2, A0A0E0M642, A0A0E0M7A6, A0A0E0M7A8, A0A0E0MDG5
Mixed, incl. GDSL lipase/esterase-like, plant, and Wax synthase: A0A0E0JK65, A0A0E0JLU0, A0A0E0JNI1, A0A0E0JUS4, A0A0E0JXA9, A0A0E0K0L2, A0A0E0KFT7, A0A0E0KHI1, A0A0E0KRZ7, A0A0E0KTM5, A0A0E0KX30, A0A0E0KZQ5, A0A0E0L2N2, A0A0E0LB19, A0A0E0LNQ9, A0A0E0LZD2, A0A0E0M3P0, A0A0E0M5E5, A0A0E0M5X2, A0A0E0M7A6, A0A0E0M7A8, A0A0E0MDG5
Mixed, incl. GDSL lipase/esterase-like, plant, and Wax synthase: A0A0E0JLU0, A0A0E0JNI1, A0A0E0JXA9, A0A0E0KFT7, A0A0E0KRZ7, A0A0E0KTM5, A0A0E0LB19, A0A0E0LNQ9, A0A0E0LZD2, A0A0E0M3P0, A0A0E0M5X2, A0A0E0M7A6, A0A0E0M7A8, A0A0E0MDG5
Mixed, incl. Wax synthase, and Regulation of telomere maintenance: A0A0E0JLU0, A0A0E0JNI1, A0A0E0JXA9, A0A0E0KRZ7, A0A0E0KTM5, A0A0E0LB19, A0A0E0LNQ9
Mixed, incl. Respiratory burst, and Lipase, GDSL, active site: A0A0E0JUS4, A0A0E0K0L2, A0A0E0KHI1, A0A0E0KX30, A0A0E0KZQ5
Phytoalexin biosynthetic process, and GDSL lipase/esterase-like, plant: A0A0E0JFJ6, A0A0E0JIP3, A0A0E0K028, A0A0E0K0V8, A0A0E0K212, A0A0E0KE26, A0A0E0L4G1, A0A0E0LFT7, A0A0E0LI85, A0A0E0LRP3, A0A0E0LYS2, A0A0E0M642
Mixed, incl. Phytoalexin biosynthetic process, and Cytochrome P450, E-class, group IV: A0A0E0JFJ6, A0A0E0K028, A0A0E0LFT7, A0A0E0LI85, A0A0E0M642
GDSL lipase/esterase-like, plant, and Synaptotagmin, plant: A0A0E0JKN9, A0A0E0K3D9, A0A0E0K3E2, A0A0E0KG07, A0A0E0KHQ0, A0A0E0KX29, A0A0E0KZR3, A0A0E0L7A9, A0A0E0L833, A0A0E0LC95, A0A0E0LFT8, A0A0E0LNY7, A0A0E0LTI8, A0A0E0M3R2
STAS domain, and GDSL lipase/esterase-like, plant: A0A0E0JKN9, A0A0E0K3D9, A0A0E0L7A9, A0A0E0LC95, A0A0E0LFT8, A0A0E0M3R2
Mixed, incl. Synaptotagmin, plant, and Protein ENHANCED DISEASE RESISTANCE 2, C-terminal: A0A0E0KHQ0, A0A0E0KX29, A0A0E0KZR3, A0A0E0LNY7, A0A0E0LTI8
Mixed, incl. D-ala D-ala ligase C-terminus, and Glycosyl transferase family 4: A0A0E0JFG7, A0A0E0JUC0, A0A0E0KEB4, A0A0E0LQ35, A0A0E0M6N7
Mixed, incl. Response to insect, and Cyanoamino acid metabolism: A0A0E0JEA9, A0A0E0JYJ0, A0A0E0K5E7, A0A0E0KDW8, A0A0E0KFN7, A0A0E0KFP7, A0A0E0KLK4, A0A0E0KMR2, A0A0E0KMR5, A0A0E0KNI9, A0A0E0KNR9, A0A0E0KP15, A0A0E0KP23, A0A0E0KRY4, A0A0E0KYG5, A0A0E0L0D4, A0A0E0L2Q8, A0A0E0LIU6, A0A0E0MDU3, A0A0E0ML77, A0A0E0MMX4
Response to insect, and Cyanoamino acid metabolism: A0A0E0JEA9, A0A0E0K5E7, A0A0E0KFN7, A0A0E0KFP7, A0A0E0KLK4, A0A0E0KMR2, A0A0E0KMR5, A0A0E0KNI9, A0A0E0KP15, A0A0E0KP23, A0A0E0KRY4, A0A0E0L0D4, A0A0E0L2Q8, A0A0E0MDU3, A0A0E0ML77, A0A0E0MMX4
Mixed, incl. Response to insect, and Serine carboxypeptidases, histidine active site: A0A0E0JEA9, A0A0E0KFN7, A0A0E0KFP7, A0A0E0KLK4, A0A0E0KMR2, A0A0E0KMR5, A0A0E0KRY4, A0A0E0L0D4, A0A0E0L2Q8, A0A0E0MDU3, A0A0E0MMX4
Response to insect, and Cyanoamino acid metabolism: A0A0E0KFN7, A0A0E0KFP7, A0A0E0KMR2, A0A0E0KMR5, A0A0E0KRY4, A0A0E0MMX4
Mixed, incl. EGF-type aspartate/asparagine hydroxylation site, and NAF domain: A0A0E0JW70, A0A0E0JWA6, A0A0E0KPH2, A0A0E0LZ79, A0A0E0ME75
Mixed, incl. Response to freezing, and Hydroxycinnamoyltransferase activity: A0A0E0KCE7, A0A0E0KFT5, A0A0E0KHE9, A0A0E0KV18, A0A0E0KYB2, A0A0E0KYN8, A0A0E0KZQ7, A0A0E0L0L6, A0A0E0L1D8, A0A0E0L371, A0A0E0LAH9, A0A0E0LIW3, A0A0E0LJS9, A0A0E0LQ52, A0A0E0LQJ5, A0A0E0LRT4, A0A0E0M6A6, A0A0E0MBH3
Response to freezing, and Hydroxycinnamoyltransferase activity: A0A0E0KCE7, A0A0E0KV18, A0A0E0KYB2, A0A0E0KYN8, A0A0E0L0L6, A0A0E0L1D8, A0A0E0L371, A0A0E0LQ52, A0A0E0LQJ5, A0A0E0M6A6, A0A0E0MBH3
Response to freezing, and Hydroxycinnamoyltransferase activity: A0A0E0KCE7, A0A0E0KV18, A0A0E0L0L6, A0A0E0L371, A0A0E0M6A6, A0A0E0MBH3
Response to freezing, and Hydroxycinnamoyltransferase activity: A0A0E0KYB2, A0A0E0KYN8, A0A0E0L1D8, A0A0E0LQ52, A0A0E0LQJ5
Mixed, incl. Oxidative RNA demethylation, and Regulation of growth rate: A0A0E0JEP5, A0A0E0LN14, A0A0E0MFI1, A0A0E0MFI4, A0A0E0MFJ5
Mixed, incl. RNA recognition motif 2, and Acetyltransferase (GNAT) family: A0A0E0JSH6, A0A0E0JWE6, A0A0E0M3P8, A0A0E0M7G9, A0A0E0MNE0
Degradation of aromatic compounds, and Arachidonate production from DAG: A0A0E0JLR9, A0A0E0L0T2, A0A0E0LMZ8, A0A0E0LTI3, A0A0E0MB25
Mixed, incl. HIT domain, and Sulfate assimilation: A0A0E0JI14, A0A0E0JM58, A0A0E0JQ52, A0A0E0JRS7, A0A0E0JU76, A0A0E0K305, A0A0E0K4N9, A0A0E0K5R0, A0A0E0K5R1, A0A0E0K6J0, A0A0E0KA73, A0A0E0KC31, A0A0E0KCD6, A0A0E0KD36, A0A0E0KIW8, A0A0E0KJ60, A0A0E0KJQ8, A0A0E0KM67, A0A0E0KT92, A0A0E0KXL9, A0A0E0KZN5, A0A0E0L074, A0A0E0L075, A0A0E0L4E2, A0A0E0L6T3, A0A0E0LAU3, A0A0E0LEG4, A0A0E0LIQ1, A0A0E0LK93, A0A0E0LKR1, A0A0E0LL46, A0A0E0LM59, A0A0E0LM61, A0A0E0LMH6, A0A0E0LSS9, A0A0E0LTA0, A0A0E0LUI8, A0A0E0LVS0, A0A0E0LX85, A0A0E0LYQ6, A0A0E0M020, A0A0E0M4J6, A0A0E0M4J7, A0A0E0M9S4, A0A0E0MBU0, A0A0E0MBU4, A0A0E0MFJ7, A0A0E0MGQ2, A0A0E0MHG9, A0A0E0MJ02, A0A0E0MJ08, A0A0E0MKD1, A0A0E0MKW5, A0A0E0MM25, A0A0E0MPV1
